Nucleotides and nucleic acids in Trichococcus pasteurii DSM 2381
Subsystem of EMBL GEMs Trichococcus pasteurii DSM 2381, a genome-scale metabolic model of Trichococcus pasteurii DSM 2381. It holds 8 reactions and 6 genes.
The model file names no subsystems; reactions are grouped by the subsystem or pathway that their identifiers have in BiGG, VMH, KEGG or MetaCyc, so a group may be only a fragment of its pathway.

- ATP + Deoxycytidine => ADP + DCMP + H+ in the cytosol. Deoxycytidine kinase (EC 2.7.1.145, 2.7.1.213, 2.7.1.74), encoded by WP_086942437.1.
- GTP + NAD+ => GDP + H+ + NADP+ in the cytosol. NAD kinase  GTP (EC 2.7.1.23), encoded by WP_086943409.1.
- DATP + NAD+ => DADP + H+ + NADP+ in the cytosol. NAD kinase  dATP (EC 2.7.1.23), encoded by WP_086943409.1.
- DGTP + NAD+ => DGDP + H+ + NADP+ in the cytosol. NAD kinase  dGTP (EC 2.7.1.23), encoded by WP_086943409.1.
- DCTP + NAD+ => DCDP + H+ + NADP+ in the cytosol. NAD kinase  dCTP (EC 2.7.1.23), encoded by WP_086943409.1.
- DTTP + NAD+ => DTDP + H+ + NADP+ in the cytosol. NAD kinase  dTTP (EC 2.7.1.23), encoded by WP_086943409.1.
- ATP + N2-Formyl-N1-(5-phospho-D-ribosyl)glycinamide + L-Glutamine + H2O => ADP + 2-(Formamido)-N1-(5-phospho-D-ribosyl)acetamidine + L-Glutamate + 2 H+ + Phosphate in the cytosol. Phosphoribosylformylglycinamidine synthase (EC 6.3.5.3), encoded by WP_068562113.1 and WP_086628702.1 and WP_086942874.1.
- ATP + 2-(Formamido)-N1-(5-phospho-D-ribosyl)acetamidine => ADP + 5-amino-1-(5-phospho-D-ribosyl)imidazole + H+ + Phosphate in the cytosol. Phosphoribosylaminoimidazole synthetase (EC 6.3.3.1), encoded by WP_086942876.1.